EMBL GEMs Oribacterium parvum ACB1: Citric Acid Cycle
Organism: Oribacterium parvum ACB1
4 reactions and 6 genes.
The model file names no subsystems; reactions are grouped by the subsystem or pathway that their identifiers have in BiGG, VMH, KEGG or MetaCyc, so a group may be only a fragment of its pathway.

reaction | equation | compartment | EC | gene rule | PMID
Citrate lyase | Citrate -> Acetate + Oxaloacetate | cytosol | 4.1.3.6 | citD [WP_009534699_1] and HMPREF9625_RS10640 [WP_009534700_1] and citF [WP_009534701_1] | -
Malate dehydrogenase | L-Malate + Nicotinamide adenine dinucleotide <-> H+ + Nicotinamide adenine dinucleotide - reduced + Oxaloacetate | cytosol | 1.1.1.37 | HMPREF9625_RS06810 [WP_009533963_1] or HMPREF9625_RS03505 [WP_009535626_1] | -
Fumarase | Fumarate + H2O <-> L-Malate | cytosol | 4.2.1.2 | fumC [WP_009535054_1] | -
Succinyl-CoA synthetase (ADP-forming) | ATP + Coenzyme A + Succinate <-> ADP + Phosphate + Succinyl-CoA | cytosol | 6.2.1.5 | - | -

Genes: citD, HMPREF9625_RS10640, citF, fumC, HMPREF9625_RS06810, HMPREF9625_RS03505